# Flagellar assembly - Acinetobacter chenhuanii
KEGG pathway achu02040
Organism: Acinetobacter chenhuanii (Prokaryotes > Bacteria > other Gammaproteobacteria > Acinetobacter)
Derived from the reference map by orthology, which does not show that the pathway is active here.
Only part of this genome's gene assignments is listed here.
Class: Cellular Processes > Cell motility

## Genes
- rpoD (ABLB96_17175): RNA polymerase primary sigma factor [K03086]
- ABLB96_05880: RNA polymerase factor sigma-54 [K03092]
